# autophagy pathway

Organism: Chinchilla lanigera
Source: Rat Genome Database Pathway Ontology annotations
Evidence codes: ISO sequence orthology

The autophagic pathway involves the sequestration of misfolded or long-lived proteins and of defective organelles within double membrane vesicles, and delivery of the cargo to lysosomes for degradation and recycling. It is also known as macroautophagy, or bulk autophagy.

Genes annotated directly (43):
- Rb1cc1 (RB1 inducible coiled-coil 1): ISO PMID:20034776
- Pik3c3 (phosphatidylinositol 3-kinase catalytic subunit type 3): ISO PMID:20034776
- Atg4a (autophagy related 4A cysteine peptidase): ISO PMID:15325588
- Rab7a (RAB7A, member RAS oncogene family): ISO PMID:20548331
- Map1lc3a (microtubule associated protein 1 light chain 3 alpha): ISO PMID:15325588; ISO PMID:17665967
- Rab11a (RAB11A, member RAS oncogene family): ISO PMID:20548331
- Atg5 (autophagy related 5): ISO PMID:18059433; ISO PMID:20034776
- Atg16l1 (autophagy related 16 like 1): ISO PMID:15325588
- Atg14 (autophagy related 14): ISO PMID:20034776
- Acp2 (acid phosphatase 2, lysosomal): ISO PMID:18690537
- Rab5a (RAB5A, member RAS oncogene family): ISO PMID:20548331
- Ulk2 (unc-51 like autophagy activating kinase 2): ISO PMID:20034776
- Chmp2b (charged multivesicular body protein 2B): ISO PMID:19535733
- Atg4b (autophagy related 4B cysteine peptidase): ISO PMID:15325588
- Pik3r4 (phosphoinositide-3-kinase regulatory subunit 4): ISO PMID:20034776
- Atg13 (autophagy related 13): ISO PMID:20034776
- Atg9b (autophagy related 9B): ISO PMID:20034776
- Lamp2 (lysosomal associated membrane protein 2): ISO PMID:20548331
- Atg10 (autophagy related 10): ISO PMID:15325588
- Map1lc3c (microtubule associated protein 1 light chain 3 gamma): ISO PMID:20562859
- Atg12 (autophagy related 12): ISO PMID:15325588; ISO PMID:18059433
- Vps4a (vacuolar protein sorting 4 homolog A): ISO PMID:19535733
- Vamp7 (vesicle associated membrane protein 7): ISO PMID:20548331
- Rubcn (rubicon autophagy regulator): ISO PMID:20034776
- Lamp1 (lysosomal associated membrane protein 1): ISO PMID:18690537; ISO PMID:20548331
- Atg4c (autophagy related 4C cysteine peptidase): ISO PMID:15325588
- Atg16l2 (autophagy related 16 like 2): ISO PMID:15325588
- Snf8 (SNF8 subunit of ESCRT-II): ISO PMID:19535733
- Ulk1 (unc-51 like autophagy activating kinase 1): ISO PMID:15325588
- Becn1 (beclin 1): ISO PMID:15325588; ISO PMID:16697404
- Atg9a (autophagy related 9A): ISO PMID:20034776
- Gabarapl2 (GABA type A receptor associated protein like 2): ISO PMID:15325588
- Gabarapl1 (GABA type A receptor associated protein like 1): ISO PMID:20562859
- Tsg101 (tumor susceptibility 101): ISO PMID:19535733
- Vamp3 (vesicle associated membrane protein 3): ISO PMID:20548331
- Atg4d (autophagy related 4D cysteine peptidase): ISO PMID:15325588
- Uvrag (UV radiation resistance associated): ISO PMID:20034776
- Atg7 (autophagy related 7): ISO PMID:15325588; ISO PMID:17665967
- Rab33b (RAB33B, member RAS oncogene family): ISO PMID:20548331
- Map1lc3b (microtubule associated protein 1 light chain 3 beta): ISO PMID:15325588
- Gabarap (GABA type A receptor-associated protein): ISO PMID:15325588
- Hgs (hepatocyte growth factor-regulated tyrosine kinase substrate): ISO PMID:19535733
- Atg3 (autophagy related 3): ISO PMID:15325588; ISO PMID:17110912

Identifier: PW:0000278
Parent terms: is a cellular autophagy pathway
